Polypeptide chain elongation in Paenibacillus apii

Class: Protein biosynthesis. Proteins placed by automatic annotation (unreviewed entries).

Other members. Genes: efp (G5B47_04360, A0A6M1PGK8)
